A KEGG organism pathway
Organism: Mucilaginibacter tundrae (Prokaryotes > Bacteria > Bacteroidota > Mucilaginibacter)
Genes are placed on KEGG's reference pathway by orthology. The organism may not use every step.
Only part of this genome's gene assignments is listed here.

[Reactions]
  Enzyme N6-(dihydrolipoyl)lysine <=> Enzyme N6-(lipoyl)lysine. Enzyme N6-(dihydrolipoyl)lysine + NAD+ <=> Enzyme N6-(lipoyl)lysine + NADH + H+ (R07618, EC 1.8.1.4). Catalysed by dihydrolipoyl dehydrogenase: lpdA (HDF19_09275), lpdA (HDF19_18990).
  Succinyl-CoA <=> Succinate. ATP + Succinate + CoA <=> ADP + Orthophosphate + Succinyl-CoA (R00405, EC 6.2.1.5). Catalysed by succinyl-CoA synthetase alpha subunit: sucD (HDF19_20235); succinyl-CoA synthetase beta subunit: sucC (HDF19_15105).
  Fumarate <=> (S)-Malate. (S)-Malate <=> Fumarate + H2O (R01082, EC 4.2.1.2). Catalysed by fumarate hydratase, class II: fumC (HDF19_05505).

The pathway described above: Citrate cycle (TCA cycle) - Mucilaginibacter tundrae
KEGG pathway mtud00020
Class: Metabolism > Carbohydrate metabolism
